Path2Models BMID000000142524: Geraniol degradation
Organism: Erwinia pyrifoliae (strain DSM 12163 / CIP 106111 / Ep16/96)
2 reactions and 2 genes.
The model assigns no subsystems; reactions are grouped by the KEGG pathway of their KEGG reaction, so a group may be only a fragment of its pathway. Arrows are two-way because the pipeline did not curate directions.

1. 3-hydroxy-5-methylhex-4-enoyl-CoA:NAD+ oxidoreductase, EC 1.1.1.35
   H(+) + NADH(2-) + 5-methyl-3-oxo-4-hexenoyl-CoA ⇌ 3-hydroxy-5-methylhex-4-enoyl-CoA + NAD(+)  (intracellular)
   Genes: EPYR_00243 or EPYR_01280

2. 3-hydroxy-5-methylhex-4-enoyl-CoA hydro-lyase, EC 4.2.1.-, 4.2.1.17
   H2O + (2E)-5-methylhexa-2,4-dienoyl-CoA ⇌ 3-hydroxy-5-methylhex-4-enoyl-CoA  (intracellular)
   Genes: EPYR_00243 or EPYR_01280

Genes: EPYR_00243, EPYR_01280